Glutathione metabolism - Neobacillus cucumis
KEGG pathway ncm00480
Organism: Neobacillus cucumis (Prokaryotes > Bacteria > Bacilli > Neobacillus)
The steps and any description are KEGG's general ones. This genome's genes are matched to them by orthology.
Only part of this genome's gene assignments is listed here.
Class: Metabolism > Metabolism of other amino acids

Reactions
  5-Oxoproline => L-Glutamate. ATP + 5-Oxoproline + 2 H2O <=> ADP + Orthophosphate + L-Glutamate (R00251, EC 3.5.2.9). Catalysed by 5-oxoprolinase (ATP-hydrolysing) subunit A: QNK12_27205.
  Glutathione => Glutathione disulfide. Hydrogen peroxide + 2 Glutathione <=> Glutathione disulfide + 2 H2O (R00274, EC 1.11.1.9). Catalysed by glutathione peroxidase: QNK12_21560.
  Glutathione => Cys-Gly + L-Glutamate. Glutathione + H2O <=> Cys-Gly + L-Glutamate (R00494, EC 3.4.19.13). Catalysed by gamma-glutamyltranspeptidase / glutathione hydrolase: QNK12_26860.
  Cys-Gly => Glycine + L-Cysteine. Cys-Gly + H2O <=> L-Cysteine + Glycine (R00899, EC 3.4.11.1). Catalysed by leucyl aminopeptidase: QNK12_26155.
  Glutathione + L-Amino acid => (5-L-Glutamyl)-L-amino acid + Cys-Gly. Glutathione + L-Amino acid <=> Cys-Gly + (5-L-Glutamyl)-L-amino acid (R01262, EC 2.3.2.2). Catalysed by gamma-glutamyltranspeptidase / glutathione hydrolase: QNK12_26860.
  R-S-Glutathione => R-S-Cysteinylglycine + L-Glutamate. R-S-Glutathione + H2O <=> R-S-Cysteinylglycine + L-Glutamate (R03916, EC 2.3.2.2). Catalysed by gamma-glutamyltranspeptidase / glutathione hydrolase: QNK12_26860.
  R-S-Cysteinylglycine => S-Substituted L-cysteine + Glycine. R-S-Cysteinylglycine + H2O <=> S-Substituted L-cysteine + Glycine (R04951, EC 3.4.11.1). Catalysed by leucyl aminopeptidase: QNK12_26155.
  NADP+ => NADPH. Isocitrate + NADP+ <=> 2-Oxoglutarate + CO2 + NADPH + H+ (R00267, EC 1.1.1.42). Catalysed by isocitrate dehydrogenase: icd (QNK12_24240).
  NADP+ => NADPH. 6-Phospho-D-gluconate + NADP+ <=> D-Ribulose 5-phosphate + CO2 + NADPH + H+ (R01528, EC 1.1.1.44). Catalysed by 6-phosphogluconate dehydrogenase: gndA (QNK12_05625), gndA (QNK12_22115), gndA (QNK12_26110).
  NADP+ => NADPH. beta-D-Glucose 6-phosphate + NADP+ <=> D-Glucono-1,5-lactone 6-phosphate + NADPH + H+ (R02736, EC 1.1.1.363, 1.1.1.49). Catalysed by glucose-6-phosphate 1-dehydrogenase: zwf (QNK12_22125), zwf (QNK12_22535).
  Putrescine => Spermidine. S-Adenosylmethioninamine + Putrescine <=> 5'-Methylthioadenosine + Spermidine (R01920, EC 2.5.1.16). Catalysed by spermidine synthase: speE (QNK12_30475).
  Cadaverine => Aminopropylcadaverine. S-Adenosylmethioninamine + Cadaverine <=> 5'-Methylthioadenosine + Aminopropylcadaverine (R08359, EC 2.5.1.16). Catalysed by spermidine synthase: speE.
